D-xylose degradation in Thermochaetoides thermophila DSM 1495

Class: Carbohydrate metabolism. Proteins placed by automatic annotation (unreviewed entries).

Other members. Genes: CTHT_0056950 (G0SCE7)
